Organism: Solanum lycopersicum
Source: MapMan bin assignment (MapMan store resource 539)

Genes assigned to this bin (7):
- LOC101251362 (triacylglycerol lipase OBL1)
- LOC101263295 (triacylglycerol lipase OBL1-like)
- LOC101267367 (triacylglycerol lipase OBL1)
- LOC101267789 (triacylglycerol lipase OBL1)
- Solyc02g090920
- Solyc02g090940
- Solyc04g078800

MapMan bin: Lipid metabolism > glycerolipid metabolism > glycerolipid degradation > triacylglycerol lipase activities > diacyl-/triacylglycerol lipase activities > lipase (OBL)
Identifier: 5.2.10.1.2.3
Parent bin: Lipid metabolism > glycerolipid metabolism > glycerolipid degradation > triacylglycerol lipase activities > diacyl-/triacylglycerol lipase activities
